A KEGG organism pathway
Organism: Microlunatus phosphovorus (Prokaryotes > Bacteria > Actinomycetota > Microlunatus)
The steps and any description are KEGG's general ones. This genome's genes are matched to them by orthology.

Reactions:
* UDP-glucose => UDP-glucuronate. UDP-glucose + H2O + 2 NAD+ <=> UDP-glucuronate + 2 NADH + 2 H+ (R00286, EC 1.1.1.22). Catalysed by UDPglucose 6-dehydrogenase: ugd (MLP_12820), ugd (MLP_48980).
* L-Gulonate <=> L-Gulono-1,4-lactone. L-Gulono-1,4-lactone + H2O <=> L-Gulonate (R02933, EC 3.1.1.17). Catalysed by gluconolactonase: gnl (MLP_33370).
* L-Ribulose 5-phosphate <=> D-Xylulose 5-phosphate (R05850, EC 5.1.3.4). Catalysed by L-ribulose-5-phosphate 4-epimerase: araD (MLP_15150).
* L-Galactose => L-Galactono-1,4-lactone. L-Galactose + NAD+ <=> L-Galactono-1,4-lactone + NADH + H+ (R07675, EC 1.1.1.122). Catalysed by D-threo-aldose 1-dehydrogenase: MLP_07540.
* D-Glucuronolactone <=> D-Glucarate. D-Glucuronolactone + NAD+ + 2 H2O <=> D-Glucarate + NADH + H+ (R02957, EC 1.2.1.3). Catalysed by aldehyde dehydrogenase (NAD+): MLP_38330.
* 2,5-Dioxopentanoate <=> 2-Oxoglutarate. 2,5-Dioxopentanoate + NADP+ + H2O <=> 2-Oxoglutarate + NADPH + H+ (R00264, EC 1.2.1.3). Catalysed by aldehyde dehydrogenase (NAD+): MLP_38330.
* D-Galactarate <=> 5-Dehydro-4-deoxy-D-glucarate. D-Galactarate <=> 5-Dehydro-4-deoxy-D-glucarate + H2O (R05608, EC 4.2.1.42). Catalysed by L-talarate/galactarate dehydratase: MLP_05990.
* 3-Dehydro-L-gulonate => 3-Dehydro-L-gulonate 6-phosphate. 3-Dehydro-L-gulonate + ATP <=> 3-Dehydro-L-gulonate 6-phosphate + ADP (R07127, EC 2.7.1.53). Catalysed by L-xylulokinase: MLP_10820.

This pathway is Ascorbate and aldarate metabolism - Microlunatus phosphovorus.
KEGG pathway mph00053
Class: Metabolism > Carbohydrate metabolism
